# Steroid degradation - Simiduia litorea
KEGG pathway slio00984
Organism: Simiduia litorea (Prokaryotes > Bacteria > other Gammaproteobacteria > Simiduia)
Genes are placed on KEGG's reference pathway by orthology. The organism may not use every step.
Only part of this genome's gene assignments is listed here.
Class: Metabolism > Xenobiotics biodegradation and metabolism

Reactions:
- 3-[(3aS,4S,5R,7aS)-5-Hydroxy-7a-methyl-1-oxooctahydro-1H-inden-4-yl]-3-oxopropanoyl-CoA => Acetyl-CoA + (3aS,4S,5R,7aS)-5-Hydroxy-7a-methyl-1-oxooctahydro-1H-indene-4-carboxyl-CoA. 3-[(3aS,4S,5R,7aS)-5-Hydroxy-7a-methyl-1-oxooctahydro-1H-inden-4-yl]-3-oxopropanoyl-CoA + CoA <=> (3aS,4S,5R,7aS)-5-Hydroxy-7a-methyl-1-oxooctahydro-1H-indene-4-carboxyl-CoA + Acetyl-CoA (R13479, EC 2.3.1.16). Catalysed by acetyl-CoA acyltransferase: R50072_13950, fadA_1 (R50072_20270), fadA_2 (R50072_26410).
- 9-Carboxy-6-methyl-3,7-dioxononanoyl-CoA => Acetyl-CoA + 7-Carboxy-4-methyl-5-oxoheptanoyl-CoA. 9-Carboxy-6-methyl-3,7-dioxononanoyl-CoA + CoA <=> 7-Carboxy-4-methyl-5-oxoheptanoyl-CoA + Acetyl-CoA (R13483, EC 2.3.1.16). Catalysed by acetyl-CoA acyltransferase: R50072_13950, fadA_1, fadA_2.
- 3,24-Dioxocholest-4-en-26-oyl-CoA => Propanoyl-CoA + 3-Oxochol-4-en-24-oyl-CoA. 3,24-Dioxocholest-4-en-26-oyl-CoA + CoA <=> 3-Oxochol-4-en-24-oyl-CoA + Propanoyl-CoA (R13467, EC 2.3.1.16). Catalysed by acetyl-CoA acyltransferase: R50072_13950, fadA_1, fadA_2.
- 3,22-Dioxochol-4-en-24-oyl-CoA => Acetyl-CoA + 3-Oxopregnene-20-carboxyl-CoA. 3,22-Dioxochol-4-en-24-oyl-CoA + CoA <=> 3-Oxopregnene-20-carboxyl-CoA + Acetyl-CoA (R13471, EC 2.3.1.16). Catalysed by acetyl-CoA acyltransferase: R50072_13950, fadA_1, fadA_2.
